Pathway: Lipoic acid metabolism - Sinorhizobium medicae
KEGG pathway smd00785
Organism: Sinorhizobium medicae (Prokaryotes > Bacteria > Alphaproteobacteria > Sinorhizobium)
Derived from the reference map by orthology, which does not show that the pathway is active here.
Class: Metabolism > Metabolism of cofactors and vitamins

[Pyruvate oxidation, pyruvate => acetyl-CoA (module M00307, complete in this genome)]
1) Pyruvate + Thiamin diphosphate => 2-(alpha-Hydroxyethyl)thiamine diphosphate. Pyruvate + Thiamin diphosphate <=> 2-(alpha-Hydroxyethyl)thiamine diphosphate + CO2 (R00014, EC 1.2.4.1). Catalysed by pyruvate dehydrogenase E1 component subunit alpha: Smed_1076; pyruvate dehydrogenase E1 component subunit beta: Smed_1077.
2) 2-(alpha-Hydroxyethyl)thiamine diphosphate + Enzyme N6-(lipoyl)lysine <=> [Dihydrolipoyllysine-residue acetyltransferase] S-acetyldihydrolipoyllysine + Thiamin diphosphate (R03270, EC 1.2.4.1). Catalysed by pyruvate dehydrogenase E1 component subunit alpha: Smed_1076; pyruvate dehydrogenase E1 component subunit beta: Smed_1077.
3) [Dihydrolipoyllysine-residue acetyltransferase] S-acetyldihydrolipoyllysine => Acetyl-CoA + Enzyme N6-(dihydrolipoyl)lysine. Acetyl-CoA + Enzyme N6-(dihydrolipoyl)lysine <=> CoA + [Dihydrolipoyllysine-residue acetyltransferase] S-acetyldihydrolipoyllysine (R02569, EC 2.3.1.12). Catalysed by pyruvate dehydrogenase E2 component (dihydrolipoyllysine-residue acetyltransferase): Smed_1078.
- Alternative to steps 1-3: Pyruvate => Acetyl-CoA. Pyruvate + CoA + NAD+ <=> Acetyl-CoA + CO2 + NADH + H+ (R00209, EC 1.2.1.104). Catalysed by pyruvate dehydrogenase E1 component subunit alpha: Smed_1076; pyruvate dehydrogenase E1 component subunit beta: Smed_1077; dihydrolipoyl dehydrogenase: Smed_2936, Smed_1081, Smed_2829; pyruvate dehydrogenase E2 component (dihydrolipoyllysine-residue acetyltransferase): Smed_1078.
4) Enzyme N6-(dihydrolipoyl)lysine <=> Enzyme N6-(lipoyl)lysine. Enzyme N6-(dihydrolipoyl)lysine + NAD+ <=> Enzyme N6-(lipoyl)lysine + NADH + H+ (R07618, EC 1.8.1.4). Catalysed by dihydrolipoyl dehydrogenase: Smed_2936, Smed_1081, Smed_2829.

[Lipoic acid biosynthesis, plants and bacteria, octanoyl-ACP => dihydrolipoyl-E2/H (module M00881, complete in this genome)]
1) Octanoyl-[acp] => [Lipoyl-carrier protein E2]-N6-octanoyl-L-lysine. Octanoyl-[acp] + Lipoyl-carrier protein E2 <=> [Lipoyl-carrier protein E2]-N6-octanoyl-L-lysine + Acyl-carrier protein (R12427, EC 2.3.1.181). Catalysed by lipoyl(octanoyl) transferase: Smed_1026.
2) [Lipoyl-carrier protein E2]-N6-octanoyl-L-lysine => Enzyme N6-(dihydrolipoyl)lysine. [Lipoyl-carrier protein E2]-N6-octanoyl-L-lysine + [Fe-S] cluster scaffold protein carrying a [4Fe-4S]2+ cluster + 2 S-Adenosyl-L-methionine + 2 Reduced [2Fe-2S] ferredoxin + 8 H+ <=> Enzyme N6-(dihydrolipoyl)lysine + [Fe-S] cluster scaffold protein + 2 Hydrogen sulfide + 4 Fe2+ + 2 L-Methionine + 2 5'-Deoxyadenosine + 2 Oxidized [2Fe-2S] ferredoxin (R12423, EC 2.8.1.8). Catalysed by lipoyl synthase: Smed_1083.
3) From the substrate of step 1: Octanoyl-[acp] => [Glycine cleavage system H]-N6-octanoyl-L-lysine. Octanoyl-[acp] + Glycine cleavage system H <=> [Glycine cleavage system H]-N6-octanoyl-L-lysine + Acyl-carrier protein (R12428, EC 2.3.1.181). Catalysed by lipoyl(octanoyl) transferase: Smed_1026.
4) [Glycine cleavage system H]-N6-octanoyl-L-lysine => Dihydrolipoylprotein. [Glycine cleavage system H]-N6-octanoyl-L-lysine + [Fe-S] cluster scaffold protein carrying a [4Fe-4S]2+ cluster + 2 S-Adenosyl-L-methionine + 2 Reduced [2Fe-2S] ferredoxin + 8 H+ <=> Dihydrolipoylprotein + [Fe-S] cluster scaffold protein + 2 Hydrogen sulfide + 4 Fe2+ + 2 L-Methionine + 2 5'-Deoxyadenosine + 2 Oxidized [2Fe-2S] ferredoxin (R12424, EC 2.8.1.8). Catalysed by lipoyl synthase: Smed_1083.

[Glycine cleavage system (module M00621, complete in this genome)]
1) Glycine + Lipoylprotein <=> [Protein]-S8-aminomethyldihydrolipoyllysine + CO2 (R03425, EC 1.4.4.2). Catalysed by glycine cleavage system P protein (glycine dehydrogenase): Smed_1182.
2) [Protein]-S8-aminomethyldihydrolipoyllysine + Tetrahydrofolate <=> Dihydrolipoylprotein + 5,10-Methylenetetrahydrofolate + Ammonia (R04125, EC 2.1.2.10). Catalysed by glycine cleavage system T protein (aminomethyltransferase): Smed_1184, Smed_3311, Smed_3316.
3) Dihydrolipoylprotein <=> Lipoylprotein. Dihydrolipoylprotein + NAD+ <=> Lipoylprotein + NADH + H+ (R03815, EC 1.8.1.4). Catalysed by dihydrolipoyl dehydrogenase: Smed_2936, Smed_1081, Smed_2829.
4) From the substrate of step 2: Glycine + Tetrahydrofolate => Ammonia + 5,10-Methylenetetrahydrofolate. Glycine + Tetrahydrofolate + NAD+ <=> 5,10-Methylenetetrahydrofolate + Ammonia + CO2 + NADH + H+ (R01221, EC 1.4.1.27). Catalysed by glycine cleavage system P protein (glycine dehydrogenase): Smed_1182; dihydrolipoyl dehydrogenase: Smed_2936, Smed_1081, Smed_2829; glycine cleavage system T protein (aminomethyltransferase): Smed_1184, Smed_3311, Smed_3316; glycine cleavage system H protein: Smed_1183.

[Further reactions]
- Links Enzyme N6-(dihydrolipoyl)lysine + 2-Methylpropanoyl-CoA and [Dihydrolipoyllysine-residue (2-methylpropanoyl)transferase] S-(2-methylpropanoyl)dihydrolipoyllysine. 2-Methylpropanoyl-CoA + Enzyme N6-(dihydrolipoyl)lysine <=> CoA + [Dihydrolipoyllysine-residue (2-methylpropanoyl)transferase] S-(2-methylpropanoyl)dihydrolipoyllysine (R02662, EC 2.3.1.168). Catalysed by 2-oxoisovalerate dehydrogenase E2 component (dihydrolipoyl transacylase): Smed_2828.
- Links Enzyme N6-(dihydrolipoyl)lysine + (S)-2-Methylbutanoyl-CoA and [Dihydrolipoyllysine-residue (2-methylpropanoyl)transferase] S-(2-methylbutanoyl)dihydrolipoyllysine. (S)-2-Methylbutanoyl-CoA + Enzyme N6-(dihydrolipoyl)lysine <=> CoA + [Dihydrolipoyllysine-residue (2-methylpropanoyl)transferase] S-(2-methylbutanoyl)dihydrolipoyllysine (R03174, EC 2.3.1.168). Catalysed by 2-oxoisovalerate dehydrogenase E2 component (dihydrolipoyl transacylase): Smed_2828.
- Links Enzyme N6-(dihydrolipoyl)lysine + 3-Methylbutanoyl-CoA and [Dihydrolipoyllysine-residue (2-methylpropanoyl)transferase] S-(3-methylbutanoyl)dihydrolipoyllysine. 3-Methylbutanoyl-CoA + Enzyme N6-(dihydrolipoyl)lysine <=> CoA + [Dihydrolipoyllysine-residue (2-methylpropanoyl)transferase] S-(3-methylbutanoyl)dihydrolipoyllysine (R04097, EC 2.3.1.168). Catalysed by 2-oxoisovalerate dehydrogenase E2 component (dihydrolipoyl transacylase): Smed_2828.
- 2-Oxoglutarate + Thiamin diphosphate => 3-Carboxy-1-hydroxypropyl-ThPP. 2-Oxoglutarate + Thiamin diphosphate <=> 3-Carboxy-1-hydroxypropyl-ThPP + CO2 (R00621, EC 1.2.4.2). Catalysed by 2-oxoglutarate dehydrogenase E1 component: Smed_2941.
- 3-Carboxy-1-hydroxypropyl-ThPP + Enzyme N6-(lipoyl)lysine <=> [Dihydrolipoyllysine-residue succinyltransferase] S-succinyldihydrolipoyllysine + Thiamin diphosphate (R03316, EC 1.2.4.2). Catalysed by 2-oxoglutarate dehydrogenase E1 component: Smed_2941.
- Links Thiamin diphosphate + 3-Methyl-2-oxobutanoic acid and 2-Methyl-1-hydroxypropyl-ThPP. 3-Methyl-2-oxobutanoic acid + Thiamin diphosphate <=> 2-Methyl-1-hydroxypropyl-ThPP + CO2 (R07599, EC 1.2.4.4). Catalysed by 2-oxoisovalerate dehydrogenase E1 component subunit alpha: Smed_2826; 2-oxoisovalerate dehydrogenase E1 component subunit beta: Smed_2827; 2-oxoisovalerate dehydrogenase E1 component: Smed_4110.
- Links 2-Methyl-1-hydroxypropyl-ThPP + Enzyme N6-(lipoyl)lysine and Thiamin diphosphate + [Dihydrolipoyllysine-residue (2-methylpropanoyl)transferase] S-(2-methylpropanoyl)dihydrolipoyllysine. 2-Methyl-1-hydroxypropyl-ThPP + Enzyme N6-(lipoyl)lysine <=> [Dihydrolipoyllysine-residue (2-methylpropanoyl)transferase] S-(2-methylpropanoyl)dihydrolipoyllysine + Thiamin diphosphate (R07600, EC 1.2.4.4). Catalysed by 2-oxoisovalerate dehydrogenase E1 component subunit alpha: Smed_2826; 2-oxoisovalerate dehydrogenase E1 component subunit beta: Smed_2827; 2-oxoisovalerate dehydrogenase E1 component: Smed_4110.
- Links Thiamin diphosphate + 4-Methyl-2-oxopentanoate and 3-Methyl-1-hydroxybutyl-ThPP. 4-Methyl-2-oxopentanoate + Thiamin diphosphate <=> 3-Methyl-1-hydroxybutyl-ThPP + CO2 (R07601, EC 1.2.4.4). Catalysed by 2-oxoisovalerate dehydrogenase E1 component subunit alpha: Smed_2826; 2-oxoisovalerate dehydrogenase E1 component subunit beta: Smed_2827; 2-oxoisovalerate dehydrogenase E1 component: Smed_4110.
- Links 3-Methyl-1-hydroxybutyl-ThPP + Enzyme N6-(lipoyl)lysine and Thiamin diphosphate + [Dihydrolipoyllysine-residue (2-methylpropanoyl)transferase] S-(3-methylbutanoyl)dihydrolipoyllysine. 3-Methyl-1-hydroxybutyl-ThPP + Enzyme N6-(lipoyl)lysine <=> [Dihydrolipoyllysine-residue (2-methylpropanoyl)transferase] S-(3-methylbutanoyl)dihydrolipoyllysine + Thiamin diphosphate (R07602, EC 1.2.4.4). Catalysed by 2-oxoisovalerate dehydrogenase E1 component subunit alpha: Smed_2826; 2-oxoisovalerate dehydrogenase E1 component subunit beta: Smed_2827; 2-oxoisovalerate dehydrogenase E1 component: Smed_4110.
- Links Thiamin diphosphate + (S)-3-Methyl-2-oxopentanoic acid and 2-Methyl-1-hydroxybutyl-ThPP. (S)-3-Methyl-2-oxopentanoic acid + Thiamin diphosphate <=> 2-Methyl-1-hydroxybutyl-ThPP + CO2 (R07603, EC 1.2.4.4). Catalysed by 2-oxoisovalerate dehydrogenase E1 component subunit alpha: Smed_2826; 2-oxoisovalerate dehydrogenase E1 component subunit beta: Smed_2827; 2-oxoisovalerate dehydrogenase E1 component: Smed_4110.
- Links 2-Methyl-1-hydroxybutyl-ThPP + Enzyme N6-(lipoyl)lysine and Thiamin diphosphate + [Dihydrolipoyllysine-residue (2-methylpropanoyl)transferase] S-(2-methylbutanoyl)dihydrolipoyllysine. 2-Methyl-1-hydroxybutyl-ThPP + Enzyme N6-(lipoyl)lysine <=> [Dihydrolipoyllysine-residue (2-methylpropanoyl)transferase] S-(2-methylbutanoyl)dihydrolipoyllysine + Thiamin diphosphate (R07604, EC 1.2.4.4). Catalysed by 2-oxoisovalerate dehydrogenase E1 component subunit alpha: Smed_2826; 2-oxoisovalerate dehydrogenase E1 component subunit beta: Smed_2827; 2-oxoisovalerate dehydrogenase E1 component: Smed_4110.
- [Dihydrolipoyllysine-residue succinyltransferase] S-glutaryldihydrolipoyllysine => Enzyme N6-(dihydrolipoyl)lysine + Glutaryl-CoA. Glutaryl-CoA + Enzyme N6-(dihydrolipoyl)lysine <=> CoA + [Dihydrolipoyllysine-residue succinyltransferase] S-glutaryldihydrolipoyllysine (R02571, EC 2.3.1.61). Catalysed by 2-oxoglutarate dehydrogenase E2 component (dihydrolipoamide succinyltransferase): Smed_4111, Smed_2940.
- [Dihydrolipoyllysine-residue succinyltransferase] S-succinyldihydrolipoyllysine => Succinyl-CoA + Enzyme N6-(dihydrolipoyl)lysine. Succinyl-CoA + Enzyme N6-(dihydrolipoyl)lysine <=> CoA + [Dihydrolipoyllysine-residue succinyltransferase] S-succinyldihydrolipoyllysine (R02570, EC 2.3.1.61). Catalysed by 2-oxoglutarate dehydrogenase E2 component (dihydrolipoamide succinyltransferase): Smed_4111, Smed_2940.

[Modules complete in this genome]
- Glycine cleavage system (M00621)
- Pyruvate oxidation, pyruvate => acetyl-CoA (M00307)
- Lipoic acid biosynthesis, plants and bacteria, octanoyl-ACP => dihydrolipoyl-E2/H (M00881)
